Phenylalanine metabolism - Streptomyces lydicus A02
KEGG pathway sld00360
Organism: Streptomyces lydicus A02 (Prokaryotes > Bacteria > Actinomycetota > Streptomyces)
The steps and any description are KEGG's general ones. This genome's genes are matched to them by orthology.
Class: Metabolism > Amino acid metabolism

[Phenylacetate degradation, phenylaxetate => acetyl-CoA/succinyl-CoA (module M00878, partly present)]
(1) Phenylacetic acid => Phenylacetyl-CoA. ATP + Phenylacetic acid + CoA <=> AMP + Diphosphate + Phenylacetyl-CoA (R02539, EC 6.2.1.30). Catalysed by phenylacetate-CoA ligase: T261_7155.
(2) Phenylacetyl-CoA => 2-(1,2-Epoxy-1,2-dihydrophenyl)acetyl-CoA. Phenylacetyl-CoA + Oxygen + NADPH + H+ <=> 2-(1,2-Epoxy-1,2-dihydrophenyl)acetyl-CoA + H2O + NADP+ (R09838, EC 1.14.13.149). Catalysed by ring-1,2-phenylacetyl-CoA epoxidase subunit PaaA: T261_4192, T261_1397; ring-1,2-phenylacetyl-CoA epoxidase subunit PaaB: T261_4191; ring-1,2-phenylacetyl-CoA epoxidase subunit PaaC: T261_4190; ring-1,2-phenylacetyl-CoA epoxidase subunit PaaD: T261_4189; ring-1,2-phenylacetyl-CoA epoxidase subunit PaaE: T261_4188.
(3) 2-(1,2-Epoxy-1,2-dihydrophenyl)acetyl-CoA <=> 2-Oxepin-2(3H)-ylideneacetyl-CoA (R09837, EC 5.3.3.18). Catalysed by 2-(1,2-epoxy-1,2-dihydrophenyl)acetyl-CoA isomerase: T261_4764, T261_2917.
(4) 2-Oxepin-2(3H)-ylideneacetyl-CoA => 3-Oxo-5,6-dehydrosuberyl-CoA semialdehyde. Reaction R09836. No gene is listed for this step.
(5) 3-Oxo-5,6-dehydrosuberyl-CoA semialdehyde => 3-Oxo-5,6-dehydrosuberyl-CoA. Reaction R09820. No gene is listed for this step.
(6) 3-Oxo-5,6-dehydrosuberyl-CoA => 5-Carboxy-2-pentenoyl-CoA. 3-Oxo-5,6-dehydrosuberyl-CoA + CoA <=> 5-Carboxy-2-pentenoyl-CoA + Acetyl-CoA (R09839, EC 2.3.1.223). Catalysed by 2-(1,2-epoxy-1,2-dihydrophenyl)acetyl-CoA isomerase: T261_4764, T261_2917.
(7) 5-Carboxy-2-pentenoyl-CoA => (3S)-3-Hydroxyadipyl-CoA. 5-Carboxy-2-pentenoyl-CoA + H2O <=> (3S)-3-Hydroxyadipyl-CoA (R06942, EC 4.2.1.17). Catalysed by enoyl-CoA hydratase: T261_2618.
(8) (3S)-3-Hydroxyadipyl-CoA => 3-Oxoadipyl-CoA. (3S)-3-Hydroxyadipyl-CoA + NAD+ <=> 3-Oxoadipyl-CoA + NADH + H+ (R06941, EC 1.1.1.157). Catalysed by 3-hydroxybutyryl-CoA dehydrogenase: T261_2685, T261_1714, T261_6654, T261_4198.
(9) 3-Oxoadipyl-CoA => Succinyl-CoA. Reaction R00829. No gene is listed for this step.

[Further reactions]
* trans-Cinnamate => cis-3-(3-Carboxyethenyl)-3,5-cyclohexadiene-1,2-diol. trans-Cinnamate + Oxygen + NADH + H+ <=> cis-3-(3-Carboxyethenyl)-3,5-cyclohexadiene-1,2-diol + NAD+ (R06783, EC 1.14.12.19). Catalysed by 3-phenylpropionate/trans-cinnamate dioxygenase ferredoxin reductase component: T261_5627, T261_7130, T261_0231, T261_6061; 3-phenylpropionate/trans-cinnamate dioxygenase ferredoxin component: T261_6255, T261_7189, T261_7395.
* trans-3-Hydroxycinnamate => trans-2,3-Dihydroxycinnamate. trans-3-Hydroxycinnamate + Oxygen + NADH + H+ <=> trans-2,3-Dihydroxycinnamate + H2O + NAD+ (R06787, EC 1.14.13.127). Catalysed by 3-(3-hydroxy-phenyl)propionate hydroxylase: T261_2312, T261_0753.
* 3-(3-Hydroxyphenyl)propanoic acid => 3-(2,3-Dihydroxyphenyl)propanoate. 3-(3-Hydroxyphenyl)propanoic acid + Oxygen + NADH + H+ <=> 3-(2,3-Dihydroxyphenyl)propanoate + H2O + NAD+ (R06786, EC 1.14.13.127). Catalysed by 3-(3-hydroxy-phenyl)propionate hydroxylase: T261_2312, T261_0753.
* Phenylpropanoate => cis-3-(Carboxy-ethyl)-3,5-cyclo-hexadiene-1,2-diol. Phenylpropanoate + Oxygen + NADH + H+ <=> cis-3-(Carboxy-ethyl)-3,5-cyclo-hexadiene-1,2-diol + NAD+ (R06782, EC 1.14.12.19). Catalysed by 3-phenylpropionate/trans-cinnamate dioxygenase ferredoxin reductase component: T261_5627, T261_7130, T261_0231, T261_6061; 3-phenylpropionate/trans-cinnamate dioxygenase ferredoxin component: T261_6255, T261_7189, T261_7395.
* Phenylpyruvate <=> L-Phenylalanine. L-Phenylalanine + 2-Oxoglutarate <=> Phenylpyruvate + L-Glutamate (R00694, EC 2.6.1.1, 2.6.1.9). Catalysed by aspartate aminotransferase: T261_7830, T261_4647; histidinol-phosphate aminotransferase: T261_4079, T261_6124, T261_6287.
* Phenylpyruvate => 2-Hydroxyphenylacetate. Phenylpyruvate + Oxygen <=> 2-Hydroxyphenylacetate + CO2 (R01372, EC 1.13.11.27). Catalysed by 4-hydroxyphenylpyruvate dioxygenase: T261_5189.
* 2-Phenylacetamide => Phenylacetic acid. 2-Phenylacetamide + H2O <=> Phenylacetic acid + Ammonia (R02540, EC 3.5.1.4). Catalysed by amidase: T261_6513, T261_2955, T261_1251, T261_1788, T261_2275, T261_2097.
* L-Phenylalanine => 2-Phenylacetamide. L-Phenylalanine + Oxygen <=> 2-Phenylacetamide + CO2 (R00698, EC 1.11.1.21). Catalysed by catalase-peroxidase: T261_0352.
* L-Phenylalanine => Phenethylamine. L-Phenylalanine <=> Phenethylamine + CO2 (R00699, EC 4.1.1.28). Catalysed by aromatic-L-amino-acid/L-tryptophan decarboxylase: T261_00732.
* Phenethylamine <=> Phenylacetaldehyde. Phenethylamine + Oxygen + H2O <=> Phenylacetaldehyde + Ammonia + Hydrogen peroxide (R02613, EC 1.4.3.21, 1.4.3.4). Catalysed by monoamine oxidase: T261_2118, T261_2120; primary-amine oxidase: T261_6537.
